Nucleotide excision repair - Streptomyces goshikiensis
KEGG pathway sgk03420
Organism: Streptomyces goshikiensis (Prokaryotes > Bacteria > Actinomycetota > Streptomyces)
The steps and any description are KEGG's general ones. This genome's genes are matched to them by orthology.
Class: Genetic Information Processing > Replication and repair

[Genes]
* mfd (PET44_13425): transcription-repair coupling factor [K03723; EC 5.6.2.4]
* PET44_28070: excinuclease ABC subunit UvrA [K03701]
* uvrA (PET44_08580): excinuclease ABC subunit UvrA [K03701]
* uvrB (PET44_08615): excinuclease ABC subunit UvrB [K03702]
* uvrC (PET44_08560): excinuclease ABC subunit UvrC [K03703]
* pcrA (PET44_19890): DNA helicase PcrA [K03657; EC 5.6.2.4]
* PET44_21445: ATP-dependent DNA helicase [K03657; EC 5.6.2.4]
* PET44_21465: ATP-dependent DNA helicase UvrD2 [K03657; EC 5.6.2.4]
* polA (PET44_08740): DNA polymerase I [K02335; EC 2.7.7.7]
* ligA (PET44_22930): NAD-dependent DNA ligase LigA [K01972; EC 6.5.1.2]
* ligA (PET44_02235): NAD-dependent DNA ligase LigA [K01972; EC 6.5.1.2]
* PET44_14840: DEAD/DEAH box helicase [K10843; EC 5.6.2.4]
